Organism: Apteryx owenii. Proteins placed by automatic annotation (unreviewed entries).

Member: cholesterol 7alpha-monooxygenase (EC 1.14.14.23). Genes: ENSAOWG00000013110.1 (A0A8B9Q251)
  cholesterol + reduced [NADPH--hemoprotein reductase] + O2 = 7alpha-hydroxycholesterol + oxidized [NADPH--hemoprotein reductase] + H2O + H(+) [RHEA:21812]

Pathway: bile acid biosynthesis (lipid metabolism) in Apteryx owenii.
